Organism: Salvia bowleyana
Source: MapMan bin assignment (PLAZA 5.0)

Genes assigned to this bin (1):
- SalBow1G1604

MapMan bin: Protein biosynthesis > organelle machinery > mitochondrial ribosome > large ribosomal subunit proteome > component mtRPL13
Identifier: 17.7.1.1.12
Parent bin: Protein biosynthesis > organelle machinery > mitochondrial ribosome > large ribosomal subunit proteome
